Organism: Canis lupus familiaris

Receptors in cell-cell communication lists:
[this ligand]: listed by ConnectomeDB2025; inferred from the human pair; PMID 11564780

Ligand: CD84